Organism: Natronoglycomyces albus DSM 106290, genome GCF_016925535.1 (Actinomycetota); 11 of 18 orthologous groups of one pathway present.

- Pgi, Glucose-6-phosphate isomerase (COG0166; EC 5.3.1.9): JQS30_RS08500 (WP_246497827.1, 536 aa)
  alpha-D-glucose 6-phosphate = beta-D-fructose 6-phosphate
- OxdD, Oxalate decarboxylase/archaeal phosphoglucose isomerase (COG2140; EC 5.3.1.9): JQS30_RS08325 (WP_213172883.1, 750 aa)
  alpha-D-glucose 6-phosphate = beta-D-fructose 6-phosphate
- PfkA, 6-phosphofructokinase, ATP- or PPi-dependent (COG0205; EC 2.7.1.11;EC 2.7.1.90): JQS30_RS05335 (WP_246498070.1, 343 aa)
  beta-D-fructose 6-phosphate + ATP = beta-D-fructose 1,6-bisphosphate + ADP + H(+); beta-D-fructose 6-phosphate + diphosphate = beta-D-fructose 1,6-bisphosphate + phosphate + H(+)
- RbsK, 6-phosphofructokinase, ribokinase family (COG0524; EC 2.7.1.11): JQS30_RS05860 (WP_213172436.1, 333 aa), JQS30_RS09520 (WP_213170055.1, 306 aa), JQS30_RS11270 (WP_246497886.1, 319 aa), JQS30_RS12785 (WP_246498162.1, 295 aa)
  beta-D-fructose 6-phosphate + ATP = beta-D-fructose 1,6-bisphosphate + ADP + H(+)
- Fba, Fructose bisphosphate aldolase, class II (COG0191; EC 4.1.2.13): JQS30_RS01080 (WP_213171573.1, 340 aa)
  beta-D-fructose 1,6-bisphosphate = D-glyceraldehyde 3-phosphate + dihydroxyacetone phosphate
- TpiA, Triosephosphate isomerase (COG0149; EC 5.3.1.1): JQS30_RS08530 (WP_213169869.1, 261 aa)
  D-glyceraldehyde 3-phosphate = dihydroxyacetone phosphate
- GapA, Glyceraldehyde-3-phosphate dehydrogenase (COG0057; EC 1.2.1.12): JQS30_RS08540 (WP_213169871.1, 332 aa)
  D-glyceraldehyde 3-phosphate + phosphate + NAD(+) = (2R)-3-phospho-glyceroyl phosphate + NADH + H(+)
- Pgk, 3-phosphoglycerate kinase (COG0126; EC 2.7.2.3): JQS30_RS08535 (WP_213169870.1, 400 aa)
  (2R)-3-phosphoglycerate + ATP = (2R)-3-phospho-glyceroyl phosphate + ADP
- GpmA, Phosphoglycerate mutase, BPG-dependent (COG0588; EC 5.4.2.11): JQS30_RS01820 (WP_213171701.1, 249 aa)
  (2R)-2-phosphoglycerate = (2R)-3-phosphoglycerate
- Eno, Enolase (COG0148; EC 4.2.1.11): JQS30_RS12445 (WP_246498161.1, 429 aa)
  (2R)-2-phosphoglycerate = phosphoenolpyruvate + H2O
- PykF, Pyruvate kinase (COG0469; EC 2.7.1.40): JQS30_RS09185 (WP_213169993.1, 471 aa)
  pyruvate + ATP = phosphoenolpyruvate + ADP + H(+)
Not found in this genome: Glk (COG0837), Hxk (COG5026), Pfk2 (COG4809), Fba1 (COG3588), FbaB (COG1830), GpmI (COG0696), ApgM (COG3635)

Pathway or system: Glycolysis.
